# Novobiocin biosynthesis - Brevibacillus composti
KEGG pathway bcop00401
Organism: Brevibacillus composti (Prokaryotes > Bacteria > Bacilli > Brevibacillus)
The steps and any description are KEGG's general ones. This genome's genes are matched to them by orthology.
Class: Metabolism > Biosynthesis of other secondary metabolites

Reactions
L-Tyrosine <=> 3-(4-Hydroxyphenyl)pyruvate. L-Tyrosine + 2-Oxoglutarate <=> 3-(4-Hydroxyphenyl)pyruvate + L-Glutamate (R00734, EC 2.6.1.9). Catalysed by histidinol-phosphate aminotransferase: JD108_12350.
Prephenate => 3-(4-Hydroxyphenyl)pyruvate. Prephenate + NAD+ <=> 3-(4-Hydroxyphenyl)pyruvate + CO2 + NADH + H+ (R01728, EC 1.3.1.12). Catalysed by prephenate dehydrogenase: JD108_12345.
